Gut microbiome atlas model msp_1227c: Fructose and mannose metabolism
Organism: Libanicoccus massiliensis (metagenomic species pangenome msp_1227c)
4 reactions.
The model file names no subsystems; reactions are grouped by the subsystem or pathway that their identifiers have in BiGG, VMH, KEGG or MetaCyc, so a group may be only a fragment of its pathway.

1. Protein-N(pai)-phosphohistidine:sugar N(pai)-phosphotransferase (rxn06201), EC 2.7.1.69
   H+ + D-Mannose + Protein N-pros-phosphohistidine => D-mannose-6-phosphate + Protein histidine  (cytosol)

2. D-Mannose 6-phosphate 1,6-phosphomutase (rxn01329), EC 5.4.2.8
   D-mannose-6-phosphate <=> D-Mannose1-phosphate  (cytosol)

3. Protein-N(pai)-phosphohistidine:sugar N(pai)-phosphotransferase (rxn06348), EC 2.7.1.69
   H+ + D-Fructose + Protein N-pros-phosphohistidine => D-fructose-1-phosphate + Protein histidine  (cytosol)

4. ATP:D-fructose-1-phosphate 6-phosphotransferase (rxn01492), EC 2.7.1.56
   ATP + D-fructose-1-phosphate => ADP + D-fructose-1,6-bisphosphate  (cytosol)